L-proline biosynthesis in Micromonas commoda

Class: Amino-acid biosynthesis. Proteins placed by automatic annotation (unreviewed entries).

Sub-pathway: L-glutamate 5-semialdehyde from L-glutamate
Step 2 of 2: glutamate-5-semialdehyde dehydrogenase (EC 1.2.1.41). Genes: MICPUN_59938 (C1EA40)
  L-glutamate 5-semialdehyde + phosphate + NADP(+) = L-glutamyl 5-phosphate + NADPH + H(+) [RHEA:19541]

Sub-pathway: L-proline from L-glutamate 5-semialdehyde
Step 1 of 1: pyrroline-5-carboxylate reductase (EC 1.5.1.2). Genes: MICPUN_100385 (C1E5N3)
  L-proline + NADP(+) = (S)-1-pyrroline-5-carboxylate + NADPH + 2 H(+) [RHEA:14109]
  L-proline + NAD(+) = (S)-1-pyrroline-5-carboxylate + NADH + 2 H(+) [RHEA:14105]
